A KEGG organism pathway
Organism: Keratinibaculum paraultunense (Prokaryotes > Bacteria > other Bacillota > Keratinibaculum)
Genes are placed on KEGG's reference pathway by orthology. The organism may not use every step.

[Reaction sequence 1 (genes listed for only part of it)]
Step 1: 5-Phospho-alpha-D-ribose 1-diphosphate + L-Glutamine => 5-Phosphoribosylamine. 5-Phosphoribosylamine + Diphosphate + L-Glutamate <=> L-Glutamine + 5-Phospho-alpha-D-ribose 1-diphosphate + H2O (R01072, EC 2.4.2.14). Catalysed by amidophosphoribosyltransferase: purF (JL105_02100).
Step 2: 5-Phosphoribosylamine => 5'-Phosphoribosylglycinamide. ATP + 5-Phosphoribosylamine + Glycine <=> ADP + Orthophosphate + 5'-Phosphoribosylglycinamide (R04144, EC 6.3.4.13). Catalysed by phosphoribosylamine---glycine ligase: purD (JL105_02120).
Step 3: 5'-Phosphoribosylglycinamide => 5'-Phosphoribosyl-N-formylglycinamide. 10-Formyltetrahydrofolate + 5'-Phosphoribosylglycinamide <=> Tetrahydrofolate + 5'-Phosphoribosyl-N-formylglycinamide (R04325, EC 2.1.2.2). Catalysed by phosphoribosylglycinamide formyltransferase 1: JL105_02110.
Step 4: 5'-Phosphoribosyl-N-formylglycinamide => 2-(Formamido)-N1-(5'-phosphoribosyl)acetamidine. ATP + 5'-Phosphoribosyl-N-formylglycinamide + L-Glutamine + H2O <=> ADP + Orthophosphate + 2-(Formamido)-N1-(5'-phosphoribosyl)acetamidine + L-Glutamate (R04463, EC 6.3.5.3). Catalysed by phosphoribosylformylglycinamidine synthase: JL105_02090.
Step 5: 2-(Formamido)-N1-(5'-phosphoribosyl)acetamidine => Aminoimidazole ribotide. ATP + 2-(Formamido)-N1-(5'-phosphoribosyl)acetamidine <=> ADP + Orthophosphate + Aminoimidazole ribotide (R04208, EC 6.3.3.1). Catalysed by phosphoribosylformylglycinamidine cyclo-ligase: JL105_02105.
Step 6: Aminoimidazole ribotide => 5-Carboxyamino-1-(5-phospho-D-ribosyl)imidazole. Reaction R07404. No gene is listed for this step.
Step 7: 5-Carboxyamino-1-(5-phospho-D-ribosyl)imidazole <=> 1-(5-Phospho-D-ribosyl)-5-amino-4-imidazolecarboxylate (R07405, EC 5.4.99.18). Catalysed by 5-(carboxyamino)imidazole ribonucleotide mutase: purE (JL105_02095).
Step 8: 1-(5-Phospho-D-ribosyl)-5-amino-4-imidazolecarboxylate <=> 1-(5'-Phosphoribosyl)-5-amino-4-(N-succinocarboxamide)-imidazole. ATP + 1-(5-Phospho-D-ribosyl)-5-amino-4-imidazolecarboxylate + L-Aspartate <=> ADP + Orthophosphate + 1-(5'-Phosphoribosyl)-5-amino-4-(N-succinocarboxamide)-imidazole (R04591, EC 6.3.2.6). Catalysed by phosphoribosylaminoimidazole-succinocarboxamide synthase: JL105_08440.
Step 9: 1-(5'-Phosphoribosyl)-5-amino-4-(N-succinocarboxamide)-imidazole <=> 1-(5'-Phosphoribosyl)-5-amino-4-imidazolecarboxamide. Reaction R04559. No gene is listed for this step.
Step 10: 1-(5'-Phosphoribosyl)-5-amino-4-imidazolecarboxamide => 1-(5'-Phosphoribosyl)-5-formamido-4-imidazolecarboxamide. 10-Formyltetrahydrofolate + 1-(5'-Phosphoribosyl)-5-amino-4-imidazolecarboxamide <=> Tetrahydrofolate + 1-(5'-Phosphoribosyl)-5-formamido-4-imidazolecarboxamide (R04560, EC 2.1.2.3). Catalysed by phosphoribosylaminoimidazolecarboxamide formyltransferase / IMP cyclohydrolase: purH (JL105_02115).
Step 11: 1-(5'-Phosphoribosyl)-5-formamido-4-imidazolecarboxamide <=> IMP. IMP + H2O <=> 1-(5'-Phosphoribosyl)-5-formamido-4-imidazolecarboxamide (R01127, EC 3.5.4.10). Catalysed by phosphoribosylaminoimidazolecarboxamide formyltransferase / IMP cyclohydrolase: purH.

[Reaction sequence 2 (genes listed for only part of it)]
Step 1: IMP => Xanthosine 5'-phosphate. IMP + NAD+ + H2O <=> Xanthosine 5'-phosphate + NADH + H+ (R01130, EC 1.1.1.205). Catalysed by IMP dehydrogenase: guaB (JL105_02040).
Step 2: Xanthosine 5'-phosphate => GMP. ATP + Xanthosine 5'-phosphate + Ammonia <=> AMP + Diphosphate + GMP (R01230, EC 6.3.5.2). Catalysed by GMP synthase (glutamine-hydrolysing): JL105_01025, guaA (JL105_02045). Alternatively: ATP + Xanthosine 5'-phosphate + L-Glutamine + H2O <=> AMP + Diphosphate + GMP + L-Glutamate (R01231, EC 6.3.5.2). Catalysed by GMP synthase (glutamine-hydrolysing): JL105_01025, guaA.
Step 3: GMP <=> GDP. ATP + GMP <=> ADP + GDP (R00332, EC 2.7.4.8). Catalysed by guanylate kinase: gmk (JL105_05730).
Step 4: GDP <=> GTP. Reaction R00330. No gene is listed for this step.

[Reaction sequence 3 (genes listed for only part of it)]
Step 1: AMP => IMP. Reaction R00181. No gene is listed for this step.
Step 2: IMP => Inosine. IMP + H2O <=> Inosine + Orthophosphate (R01126, EC 3.1.3.5). Catalysed by 5'/3'-nucleotidase: surE (JL105_11215); 5'-nucleotidase / UDP-sugar diphosphatase: JL105_01095, JL105_08930.
Step 3: From the substrate of step 1: AMP => Adenosine. AMP + H2O <=> Adenosine + Orthophosphate (R00183, EC 3.1.3.5). Catalysed by 5'/3'-nucleotidase: surE; 5'-nucleotidase / UDP-sugar diphosphatase: JL105_01095, JL105_08930.
Step 4: Adenosine => Inosine. Adenosine + H2O <=> Inosine + Ammonia (R01560, EC 3.5.4.4). Catalysed by purine-nucleoside/S-methyl-5'-thioadenosine phosphorylase / adenosine deaminase: pgeF (JL105_04400).
Step 5: Inosine <=> Hypoxanthine. Inosine + Orthophosphate <=> Hypoxanthine + alpha-D-Ribose 1-phosphate (R01863, EC 2.4.2.1). Catalysed by purine-nucleoside phosphorylase: JL105_04865; purine-nucleoside/S-methyl-5'-thioadenosine phosphorylase / adenosine deaminase: pgeF.
Step 6: Hypoxanthine => Xanthine. Reaction R01768 or R01769. No gene is listed for this step.
Step 7: Xanthine => Urate. Reaction R02103 or R02107. No gene is listed for this step.

[Reaction sequence 4 (genes listed for only part of it)]
Step 1: GMP => Guanosine. GMP + H2O <=> Guanosine + Orthophosphate (R01227, EC 3.1.3.5). Catalysed by 5'/3'-nucleotidase: surE; 5'-nucleotidase / UDP-sugar diphosphatase: JL105_01095, JL105_08930.
Step 2: Guanosine <=> Guanine. Guanosine + Orthophosphate <=> Guanine + alpha-D-Ribose 1-phosphate (R02147, EC 2.4.2.1). Catalysed by purine-nucleoside phosphorylase: JL105_04865; purine-nucleoside/S-methyl-5'-thioadenosine phosphorylase / adenosine deaminase: pgeF.
Step 3: Guanine => Xanthine. Reaction R01676. No gene is listed for this step.
Step 4: Xanthine => Urate. Reaction R02103 or R02107. No gene is listed for this step.

[Further reactions]
* AMP <=> ADP. ATP + AMP <=> 2 ADP (R00127, EC 2.7.4.3). Catalysed by adenylate kinase: JL105_09405.
* D-Ribose 5-phosphate => 5-Phospho-alpha-D-ribose 1-diphosphate. ATP + D-Ribose 5-phosphate <=> AMP + 5-Phospho-alpha-D-ribose 1-diphosphate (R01049, EC 2.7.6.1). Catalysed by ribose-phosphate pyrophosphokinase: JL105_09940.
* Hypoxanthine => IMP. IMP + Diphosphate <=> Hypoxanthine + 5-Phospho-alpha-D-ribose 1-diphosphate (R01132, EC 2.4.2.8). Catalysed by hypoxanthine phosphoribosyltransferase: hpt (JL105_09855).
* Adenine <=> Deoxyadenosine. Deoxyadenosine + Orthophosphate <=> Adenine + 2-Deoxy-D-ribose 1-phosphate (R02557, EC 2.4.2.1). Catalysed by purine-nucleoside phosphorylase: JL105_04865.
* dAMP <=> dADP. ATP + dAMP <=> ADP + dADP (R01547, EC 2.7.4.3). Catalysed by adenylate kinase: JL105_09405.
* dAMP <=> Deoxyadenosine. dAMP + H2O <=> Deoxyadenosine + Orthophosphate (R02088, EC 3.1.3.5). Catalysed by 5'/3'-nucleotidase: surE; 5'-nucleotidase / UDP-sugar diphosphatase: JL105_01095, JL105_08930.
* Deoxyinosine <=> Hypoxanthine. Deoxyinosine + Orthophosphate <=> Hypoxanthine + 2-Deoxy-D-ribose 1-phosphate (R02748, EC 2.4.2.1). Catalysed by purine-nucleoside phosphorylase: JL105_04865.
* Adenosine <=> Adenine. Adenosine + Orthophosphate <=> Adenine + alpha-D-Ribose 1-phosphate (R01561, EC 2.4.2.1). Catalysed by purine-nucleoside phosphorylase: JL105_04865; purine-nucleoside/S-methyl-5'-thioadenosine phosphorylase / adenosine deaminase: pgeF.
* Xanthine => Xanthosine 5'-phosphate. Xanthosine 5'-phosphate + Diphosphate <=> Xanthine + 5-Phospho-alpha-D-ribose 1-diphosphate (R02142, EC 2.4.2.22, 2.4.2.8). Catalysed by hypoxanthine phosphoribosyltransferase: hpt; xanthine phosphoribosyltransferase: JL105_06275.
* Xanthosine 5'-phosphate => Xanthosine. Xanthosine 5'-phosphate + H2O <=> Xanthosine + Orthophosphate (R02719, EC 3.1.3.5). Catalysed by 5'/3'-nucleotidase: surE; 5'-nucleotidase / UDP-sugar diphosphatase: JL105_01095, JL105_08930.
* Xanthosine <=> Xanthine. Xanthosine + Orthophosphate <=> Xanthine + alpha-D-Ribose 1-phosphate (R02297, EC 2.4.2.1). Catalysed by purine-nucleoside phosphorylase: JL105_04865.
* Carbamoyl phosphate => HCO3- + Ammonia. ATP + Ammonia + HCO3- <=> ADP + Carbamoyl phosphate + H2O (R00150, EC 2.7.2.2). Catalysed by carbamate kinase: arcC (JL105_04120).
* ADP => dADP. dADP + Thioredoxin disulfide + H2O <=> Thioredoxin + ADP (R02017, EC 1.17.4.1). Catalysed by ribonucleoside-diphosphate reductase alpha chain: JL105_07335.
* ATP => ADP. ATP + H2O <=> ADP + Orthophosphate (R00086, EC 3.6.1.15). Catalysed by nucleoside-triphosphatase: JL105_06755.
* ATP => 3',5'-Cyclic AMP. ATP <=> 3',5'-Cyclic AMP + Diphosphate (R00089, EC 4.6.1.1). Catalysed by adenylate cyclase, class 2: JL105_06675.
* ATP => dATP. ATP + Formate <=> dATP + CO2 + H2O (R11634, EC 1.1.98.6). Catalysed by ribonucleoside-triphosphate reductase (formate): JL105_03040.
* Guanine => GMP. GMP + Diphosphate <=> Guanine + 5-Phospho-alpha-D-ribose 1-diphosphate (R01229, EC 2.4.2.22, 2.4.2.8). Catalysed by hypoxanthine phosphoribosyltransferase: hpt; xanthine phosphoribosyltransferase: JL105_06275.
* GDP => dGDP. dGDP + Thioredoxin disulfide + H2O <=> GDP + Thioredoxin (R02019, EC 1.17.4.1). Catalysed by ribonucleoside-diphosphate reductase alpha chain: JL105_07335.
* dGTP => dGMP. dGTP + H2O <=> dGMP + Diphosphate (R01855, EC 3.6.1.-). Catalysed by XTP/dITP diphosphohydrolase: rdgB (JL105_02360).
* dGMP <=> Deoxyguanosine. dGMP + H2O <=> Deoxyguanosine + Orthophosphate (R01968, EC 3.1.3.5). Catalysed by 5'/3'-nucleotidase: surE; 5'-nucleotidase / UDP-sugar diphosphatase: JL105_01095, JL105_08930.
* dGMP <=> dGDP. ATP + dGMP <=> ADP + dGDP (R02090, EC 2.7.4.8). Catalysed by guanylate kinase: gmk.
* dZMP => dZDP. dZMP + ATP <=> dZDP + ADP (R12852, EC 2.7.4.8). Catalysed by guanylate kinase: gmk.
* Deoxyguanosine <=> Guanine. Deoxyguanosine + Orthophosphate <=> Guanine + 2-Deoxy-D-ribose 1-phosphate (R01969, EC 2.4.2.1). Catalysed by purine-nucleoside phosphorylase: JL105_04865.
* dGTP => Deoxyguanosine. dGTP + H2O <=> Deoxyguanosine + Triphosphate (R01856, EC 3.1.5.1). Catalysed by dGTPase: JL105_04055.
* GTP => Guanosine 3'-diphosphate 5'-triphosphate. ATP + GTP <=> AMP + Guanosine 3'-diphosphate 5'-triphosphate (R00429, EC 2.7.6.5). Catalysed by GTP diphosphokinase / guanosine-3',5'-bis(diphosphate) 3'-diphosphatase: JL105_05890.
* Guanosine 3',5'-bis(diphosphate) <=> GDP. Guanosine 3',5'-bis(diphosphate) + H2O <=> GDP + Diphosphate (R00336, EC 3.1.7.2). Catalysed by GTP diphosphokinase / guanosine-3',5'-bis(diphosphate) 3'-diphosphatase: JL105_05890.
* GTP => 3',5'-Cyclic GMP. GTP <=> 3',5'-Cyclic GMP + Diphosphate (R00434, EC 4.6.1.1). Catalysed by adenylate cyclase, class 2: JL105_06675.
* GTP => dGTP. GTP + Formate <=> dGTP + CO2 + H2O (R11633, EC 1.1.98.6). Catalysed by ribonucleoside-triphosphate reductase (formate): JL105_03040.
* ITP => IMP. ITP + H2O <=> IMP + Diphosphate (R00720, EC 3.6.1.66). Catalysed by XTP/dITP diphosphohydrolase: rdgB.
* ADP-ribose => D-Ribose 5-phosphate. ADP-ribose + H2O <=> AMP + D-Ribose 5-phosphate (R01054, EC 3.6.1.13, 3.6.1.-). Catalysed by ADP-ribose diphosphatase: JL105_04850.
* alpha-D-Ribose 1-phosphate <=> D-Ribose 5-phosphate (R01057, EC 5.4.2.2). Catalysed by phosphoglucomutase: JL105_06290.
* XTP => Xanthosine 5'-phosphate. XTP + H2O <=> Xanthosine 5'-phosphate + Diphosphate (R02720, EC 3.6.1.66). Catalysed by XTP/dITP diphosphohydrolase: rdgB.
* dITP => 2'-Deoxyinosine 5'-phosphate. dITP + H2O <=> 2'-Deoxyinosine 5'-phosphate + Diphosphate (R03531, EC 3.6.1.66). Catalysed by XTP/dITP diphosphohydrolase: rdgB.
* 3'-AMP => Adenosine. 3'-AMP + H2O <=> Adenosine + Orthophosphate (R01562, EC 3.1.3.6). Catalysed by 5'/3'-nucleotidase: surE.
* Guanosine 3'-phosphate => Guanosine. Guanosine 3'-phosphate + H2O <=> Guanosine + Orthophosphate (R02148, EC 3.1.3.6). Catalysed by 5'/3'-nucleotidase: surE.

Name of this pathway: Purine metabolism - Keratinibaculum paraultunense
KEGG pathway kpar00230
Class: Metabolism > Nucleotide metabolism

[Modules complete in this genome]
* PRPP biosynthesis, ribose-5P => PRPP (M00005)
